# Ptprt
Organism: Mus musculus (translated from human by orthology)
Modification: dephosphorylation
Protein name: Receptor-type tyrosine-protein phosphatase T

Substrates and sites (the sources may list a subunit or partner of the modifying enzyme):
Pxn: Tyr88 [SIGNOR; PMID 27447856]
Stat3: Tyr705 [SIGNOR; PMID 17360477]